Coenzyme A biosynthesis in Desulfotomaculum copahuensis

Class: Cofactor biosynthesis. Proteins placed by automatic annotation (unreviewed entries).

Sub-pathway: CoA from (R)-pantothenate
Step 1 of 5: pantothenate kinase (EC 2.7.1.33). Genes: coaX (A6M21_16805, A0A1B7LIP1)
  (R)-pantothenate + ATP = (R)-4'-phosphopantothenate + ADP + H(+) [RHEA:16373]
Step 3 of 5: phosphopantothenoylcysteine decarboxylase (EC 4.1.1.36); phosphopantothenate--cysteine ligase (CTP) (EC 6.3.2.5). Genes: coaBC (A6M21_11180, A0A1B7LED8)
  N-[(R)-4-phosphopantothenoyl]-L-cysteine + H(+) = (R)-4'-phosphopantetheine + CO2 [RHEA:16793]
  (R)-4'-phosphopantothenate + L-cysteine + CTP = N-[(R)-4-phosphopantothenoyl]-L-cysteine + CMP + diphosphate + H(+) [RHEA:19397]
Step 4 of 5: pantetheine-phosphate adenylyltransferase (EC 2.7.7.3). Genes: coaD (A6M21_09895, A0A1B7LEK6)
  (R)-4'-phosphopantetheine + ATP + H(+) = 3'-dephospho-CoA + diphosphate [RHEA:19801]
Step 5 of 5: dephospho-CoA kinase (EC 2.7.1.24). Genes: coaE (A6M21_00470, A0A1B7LE25)
  3'-dephospho-CoA + ATP = ADP + CoA + H(+) [RHEA:18245]
